Organism: Acer truncatum
Source: MapMan bin assignment (PLAZA 5.0)

Genes assigned to this bin (1):
- Atru.chr12.2311

MapMan bin: Vesicle trafficking > Golgi-ER retrograde trafficking > vesicle tethering > DSL1 tethering complex > component MIP2
Identifier: 22.2.3.2.3
Parent bin: Vesicle trafficking > Golgi-ER retrograde trafficking > vesicle tethering > DSL1 tethering complex
